Organism: Lachancea quebecensis. Proteins placed by automatic annotation (unreviewed entries).

Sub-pathway: 2-hydroxy-3-oxobutyl phosphate from D-ribulose 5-phosphate
Step 1 of 1: 3,4-dihydroxy-2-butanone-4-phosphate synthase (EC 4.1.99.12). Genes: LAQU0_S03e07976g (A0A0P1KQ17)
  D-ribulose 5-phosphate = (2S)-2-hydroxy-3-oxobutyl phosphate + formate + H(+) [RHEA:18457]

Sub-pathway: riboflavin from 2-hydroxy-3-oxobutyl phosphate and 5-amino-6-(D-ribitylamino)uracil
Step 1 of 2: 6,7-dimethyl-8-ribityllumazine synthase (EC 2.5.1.78). Genes: LAQU0_S23e00298g (A0A0P1KY37)
  (2S)-2-hydroxy-3-oxobutyl phosphate + 5-amino-6-(D-ribitylamino)uracil = 6,7-dimethyl-8-(1-D-ribityl)lumazine + phosphate + 2 H2O + H(+) [RHEA:26152]

Pathway: riboflavin biosynthesis (cofactor biosynthesis) in Lachancea quebecensis.
